Organism: Brevibacterium iodinum ATCC 49514. Proteins placed by automatic annotation (unreviewed entries).

Sub-pathway: L-homocysteine from S-adenosyl-L-homocysteine
Step 1 of 1: adenosylhomocysteinase (EC 3.13.2.1). Genes: ahcY (BI49514_02168, A0A2H1JMW1)
  S-adenosyl-L-homocysteine + H2O = L-homocysteine + adenosine [RHEA:21708]

Pathway: L-homocysteine biosynthesis (amino-acid biosynthesis) in Brevibacterium iodinum ATCC 49514.
